Ccr5
Organism: Rattus norvegicus (translated from human by orthology)
Identifier: O08556
Protein name: C-C chemokine receptor type 5

Regulation collected from pathway and interaction resources:
- Phosphorylation at Ser338 by Grk3 [SIGNOR; PMID 10085131]
- Phosphorylation at Ser339 by Grk3 [SIGNOR; PMID 10085131]
- Phosphorylation at Ser344 by Grk3 [SIGNOR; PMID 10085131]